Protein translocation > nucleus > nucleocytoplasmic transport > nuclear pore complex (NPC) > outer ring > scaffold nucleoporin (NUP160)
Hordeum vulgare, MapMan bin assignment (PLAZA 5.0)

Identifier: 23.5.1.1.1.1
Parent bin: Protein translocation > nucleus > nucleocytoplasmic transport > nuclear pore complex (NPC) > outer ring

Genes assigned to this bin (1):
- Horvu_MOREX_6H01G136200
